Heme biosynthesis in Elusimicrobium minutum Pei191

Genome GCF_000020145.1 (Other_Bacteria); 4 of 14 orthologous groups present.

- GlnS, Glutamyl-tRNA synthetase (COG0008; EC 6.1.1.17): EMIN_RS00420 (WP_012414264.1, 488 aa)
  tRNA(Glu) + L-glutamate + ATP = L-glutamyl-tRNA(Glu) + AMP + diphosphate
- HemN, Coproporphyrinogen III oxidase, SAM-dependent (COG0635; EC 1.3.98.3): EMIN_RS00280 (WP_012414237.1, 365 aa)
  coproporphyrinogen III + 2 S-adenosyl-L-methionine = protoporphyrinogen IX + 2 5'-deoxyadenosine + 2 L-methionine + 2 CO2
- FldA, Protoporphyrinogen IX dehydrogenase (menaquionone) (COG0716; EC 1.3.5.3): EMIN_RS01580 (WP_012414485.1, 255 aa), EMIN_RS07270 (WP_012415595.1, 264 aa)
  protoporphyrinogen IX + 3 a quinone = protoporphyrin IX + 3 a quinol
- HemY, Protoporphyrinogen IX oxidase (COG1232; EC 1.3.3.4): EMIN_RS04585 (WP_012415063.1, 431 aa)
  protoporphyrinogen IX + 3 O2 = protoporphyrin IX + 3 H2O2
Not found in this genome: HemA (COG0373), HemL (COG0001), HemB (COG0113), HemC (COG0181), HemD (COG1587), HemE (COG0407), HemF (COG0408), HemJ (COG1981), HemH (COG0276), CysG2 (COG1648)
